L-arginine biosynthesis in Flavobacterium endophyticum

Class: Amino-acid biosynthesis. Proteins placed by automatic annotation (unreviewed entries).

Sub-pathway: N(2)-acetyl-L-ornithine from L-glutamate
Step 2 of 4: acetylglutamate kinase (EC 2.7.2.8). Genes: argB (CLV94_2211, A0A495MBG7)
  N-acetyl-L-glutamate + ATP = N-acetyl-L-glutamyl 5-phosphate + ADP [RHEA:14629]
Step 3 of 4: N-acetyl-gamma-glutamyl-phosphate reductase (EC 1.2.1.38). Genes: argC (CLV94_2208, A0A495MB36)
  N-acetyl-L-glutamate 5-semialdehyde + phosphate + NADP(+) = N-acetyl-L-glutamyl 5-phosphate + NADPH + H(+) [RHEA:21588]

Sub-pathway: carbamoyl phosphate from bicarbonate
Step 1 of 1: carbamoyl-phosphate synthase (glutamine-hydrolyzing) (EC 6.3.5.5). Genes: carA (CLV94_2507, A0A495M9R4)
  hydrogencarbonate + L-glutamine + 2 ATP + H2O = carbamoyl phosphate + L-glutamate + 2 ADP + phosphate + 2 H(+) [RHEA:18633]
  L-glutamine + H2O = L-glutamate + NH4(+) [RHEA:15889]

Sub-pathway: L-arginine from L-ornithine and carbamoyl phosphate
Step 3 of 3: argininosuccinate lyase (EC 4.3.2.1). Genes: argH (CLV94_2213, A0A495MBD9)
  2-(N(omega)-L-arginino)succinate = fumarate + L-arginine [RHEA:24020]

Not placed at a step:
Member: N-succinylornithine carbamoyltransferase (EC 2.1.3.11). Genes: argF' (CLV94_2210, A0A495MEY2)
  N(2)-succinyl-L-ornithine + carbamoyl phosphate = N(2)-succinyl-L-citrulline + phosphate + H(+) [RHEA:25884]
Other members. Genes: CLV94_2207 (A0A495MD56)
